Organism: Esox lucius. Proteins placed by automatic annotation (unreviewed entries).

Member: very-long-chain 3-oxoacyl-CoA synthase (EC 2.3.1.199). Genes: elovl5 (J9RB61)
  a very-long-chain acyl-CoA + malonyl-CoA + H(+) = a very-long-chain 3-oxoacyl-CoA + CO2 + CoA [RHEA:32727]
  (5Z,8Z,11Z,14Z)-eicosatetraenoyl-CoA + malonyl-CoA + H(+) = (7Z,10Z,13Z,16Z)-3-oxodocosatetraenoyl-CoA + CO2 + CoA [RHEA:36475]
  (9Z)-octadecenoyl-CoA + malonyl-CoA + H(+) = 3-oxo-(11Z)-eicosenoyl-CoA + CO2 + CoA [RHEA:36511]
  (9Z,12Z,15Z)-octadecatrienoyl-CoA + malonyl-CoA + H(+) = (11Z,14Z,17Z)-3-oxoeicosatrienoyl-CoA + CO2 + CoA [RHEA:36523]
  (9Z,12Z)-octadecadienoyl-CoA + malonyl-CoA + H(+) = (11Z,14Z)-3-oxoicosa-11,14-dienoyl-CoA + CO2 + CoA [RHEA:36503]
  (9Z)-hexadecenoyl-CoA + malonyl-CoA + H(+) = 3-oxo-(11Z)-octadecenoyl-CoA + CO2 + CoA [RHEA:39675]
  (6Z,9Z,12Z)-octadecatrienoyl-CoA + malonyl-CoA + H(+) = 3-oxo-(8Z,11Z,14Z)-eicosatrienoyl-CoA + CO2 + CoA [RHEA:35379]
  (6Z,9Z,12Z,15Z)-octadecatetraenoyl-CoA + malonyl-CoA + H(+) = 3-oxo-(8Z,11Z,14Z,17Z)-eicosatetraenoyl-CoA + CO2 + CoA [RHEA:35391]
  (11Z)-octadecenoyl-CoA + malonyl-CoA + H(+) = 3-oxo-(13Z)-eicosenoyl-CoA + CO2 + CoA [RHEA:39679]
Member: very-long-chain 3-oxoacyl-CoA synthase (EC 2.3.1.199). Genes: ELOVL5 (A0A3P8YVK6)
  a very-long-chain acyl-CoA + malonyl-CoA + H(+) = a very-long-chain 3-oxoacyl-CoA + CO2 + CoA [RHEA:32727]
  (5Z,8Z,11Z,14Z)-eicosatetraenoyl-CoA + malonyl-CoA + H(+) = (7Z,10Z,13Z,16Z)-3-oxodocosatetraenoyl-CoA + CO2 + CoA [RHEA:36475]
  (9Z,12Z,15Z)-octadecatrienoyl-CoA + malonyl-CoA + H(+) = (11Z,14Z,17Z)-3-oxoeicosatrienoyl-CoA + CO2 + CoA [RHEA:36523]
  (9Z,12Z)-octadecadienoyl-CoA + malonyl-CoA + H(+) = (11Z,14Z)-3-oxoicosa-11,14-dienoyl-CoA + CO2 + CoA [RHEA:36503]
  (9Z)-octadecenoyl-CoA + malonyl-CoA + H(+) = 3-oxo-(11Z)-eicosenoyl-CoA + CO2 + CoA [RHEA:36511]
  (9Z)-hexadecenoyl-CoA + malonyl-CoA + H(+) = 3-oxo-(11Z)-octadecenoyl-CoA + CO2 + CoA [RHEA:39675]
  (6Z,9Z,12Z,15Z)-octadecatetraenoyl-CoA + malonyl-CoA + H(+) = 3-oxo-(8Z,11Z,14Z,17Z)-eicosatetraenoyl-CoA + CO2 + CoA [RHEA:35391]
  (6Z,9Z,12Z)-octadecatrienoyl-CoA + malonyl-CoA + H(+) = 3-oxo-(8Z,11Z,14Z)-eicosatrienoyl-CoA + CO2 + CoA [RHEA:35379]
  (11Z)-octadecenoyl-CoA + malonyl-CoA + H(+) = 3-oxo-(13Z)-eicosenoyl-CoA + CO2 + CoA [RHEA:39679]
Other members. Genes: FADS1 (A0A3P8Z9J2)

Pathway: polyunsaturated fatty acid biosynthesis (lipid metabolism) in Esox lucius.
